Organism: Chondrus crispus
Source: MapMan bin assignment (Mercator4 X4, Ensembl Plants 39)

Genes assigned to this bin (1):
- CHC_T00010249001 (THO complex subunit 2, putative)

MapMan bin: RNA processing > messenger ribonucleoprotein particle (mRNP) > mRNP export > TREX/THO mRNP trafficking complex > THO subcomplex > THOC2/Tho2 component
Identifier: 16.9.1.1.1.2
Parent bin: RNA processing > messenger ribonucleoprotein particle (mRNP) > mRNP export > TREX/THO mRNP trafficking complex > THO subcomplex
